Organism: Fragaria vesca
Source: MapMan bin assignment (PLAZA 5.0)

Complex (14):
FvH4_3g06110, FvH4_3g06120, FvH4_3g17050, FvH4_3g21020, FvH4_3g37660, FvH4_5g26480, FvH4_5g30940, FvH4_6g11540, FvH4_6g32440, FvH4_6g38450, FvH4_6g38460, FvH4_6g40970, FvH4_6g41000, FvH4_7g24350

Complex (9):
FvH4_1g08270, FvH4_1g14430, FvH4_2g22470, FvH4_2g31210, FvH4_3g02920, FvH4_3g16050, FvH4_3g28710, FvH4_4g25080, FvH4_6g38900

Assembly (34):
FvH4_2g06130, FvH4_2g13070, FvH4_6g44420, FvH4_7g27960, FvH4_5g23870, FvH4_2g16360, FvH4_2g20470, FvH4_7g29980, FvH4_6g26180, FvH4_2g14900, FvH4_1g25280, FvH4_2g05860, FvH4_6g28580, FvH4_6g45050, FvH4_2g19990, FvH4_3g20140, FvH4_3g16870, FvH4_3g19150, FvH4_5g05710, FvH4_1g22320, FvH4_4g36890, FvH4_7g26541, FvH4_6g36340, FvH4_7g09860, FvH4_6g14940,
FvH4_7g30320, FvH4_6g53380, FvH4_6g03680, FvH4_6g05320, FvH4_2g25340, FvH4_6g13240, FvH4_7g06820, FvH4_1g10920, FvH4_5g20330

Repair and reassembly cycle (15):
FvH4_4g01290, FvH4_2g37610, FvH4_2g20400, FvH4_4g24830, FvH4_7g03940, FvH4_6g27780, FvH4_5g09070, FvH4_2g20420, FvH4_6g50590, FvH4_2g20430, FvH4_7g21370, FvH4_6g48450, FvH4_4g01310, FvH4_3g45781, FvH4_2g38630

Photosynthetic acclimation (37):
FvH4_2g02770, FvH4_4g00180, FvH4_1g19890, FvH4_6g09480, FvH4_2g26970, FvH4_7g17800, FvH4_7g32030, FvH4_2g05321, FvH4_6g45340, FvH4_4g28080, FvH4_2g00810, FvH4_6g03510, FvH4_4g09430, FvH4_5g13740, FvH4_6g03490, FvH4_1g16080, FvH4_3g27991, FvH4_5g29750, FvH4_6g07620, FvH4_6g09630, FvH4_5g26750, FvH4_4g23500, FvH4_4g23690, FvH4_3g22121, FvH4_5g15500,
FvH4_3g28150, FvH4_4g08570, FvH4_6g03520, FvH4_7g15760, FvH4_4g07650, FvH4_1g22220, FvH4_3g39680, FvH4_6g01130, FvH4_1g03010, FvH4_6g03530, FvH4_4g23340, FvH4_5g04910

MapMan bin: Photosynthesis > photophosphorylation > photosystem II
Identifier: 1.1.1
Parent bin: Photosynthesis > photophosphorylation
Child terms with annotated genes: Photosynthesis > photophosphorylation > photosystem II > LHC-II complex (14); Photosynthesis > photophosphorylation > photosystem II > PS-II complex (9); Photosynthesis > photophosphorylation > photosystem II > assembly (34); Photosynthesis > photophosphorylation > photosystem II > repair and reassembly cycle (15); Photosynthesis > photophosphorylation > photosystem II > photosynthetic acclimation (37)
